One subsystem of AGORA2 Terrisporobacter glycolicus ERR2221120, a genome-scale metabolic model of Terrisporobacter glycolicus ERR2221120, version 2.01: 11 reactions and 14 genes.

reaction | equation | compartment | EC | gene rule | PMID
N-Acetylglucosamine-6-Phosphate Deacetylase | N-acetyl-D-glucosamine 6-phosphate(2-) + Water → Acetate + D-Glucosamine 6-phosphate | cytosol | 3.5.1.25 | ERR2221120.contigs.RAST.CDS.1796 or ERR2221120.contigs.RAST.CDS.2188 | -
Glucosamine-6-Phosphate Deaminase | D-Glucosamine 6-phosphate + Water → D-Fructose 6-phosphate + Ammonium | cytosol | 3.5.99.6 | ERR2221120.contigs.RAST.CDS.1795 | -
Glutamine-Fructose-6-Phosphate Transaminase | D-Fructose 6-phosphate + L-glutamine → D-Glucosamine 6-phosphate + L-glutamate | cytosol | 2.6.1.16 | ERR2221120.contigs.RAST.CDS.1 or ERR2221120.contigs.RAST.CDS.390 or ERR2221120.contigs.RAST.CDS.2621 | -
UDP-N-Acetylglucosamine Diphosphorylase | N-Acetyl-D-glucosamine 1-phosphate + proton + UTP → Diphosphate + UDP-N-acetyl-alpha-D-glucosamine(2-) | cytosol | 2.7.7.23 | ERR2221120.contigs.RAST.CDS.1880 and ERR2221120.contigs.RAST.CDS.1880 | -
UDP-N-acetylglucosamine 2-epimerase | UDP-N-acetyl-alpha-D-glucosamine(2-) ⇌ UDP-N-acetyl-D-mannosamine | cytosol | 5.1.3.14 | ERR2221120.contigs.RAST.CDS.1497 or ERR2221120.contigs.RAST.CDS.2305 | -
beta-1,4-N-acetylmannosaminyltransferase | UDP-N-acetyl-D-mannosamine + Undecaprenyl diphospho N-acetyl-glucosamine ⇌ N-Acetyl-beta-D-mannosaminyl-1,4-N-acetyl-D- glucosaminyldiphosphoundecaprenol + proton + UDP | cytosol | 2.4.1.187 | - | -
UDP-N-acetyl-D-mannosamine oxidoreductase | Water + 2 Nicotinamide adenine dinucleotide + UDP-N-acetyl-D-mannosamine → 3 proton + 2 Nicotinamide adenine dinucleotide - reduced + UDP-N-acetyl-D-mannosaminouronate | cytosol | 1.1.1.336 | ERR2221120.contigs.RAST.CDS.3751 | -
UDP-N-acetyl-D-glucosamine 2-epimerase (Hydrolysis) | Water + UDP-N-acetyl-alpha-D-glucosamine(2-) ⇌ N-acetyl-D-mannosamine + proton + UDP | cytosol | 3.2.1.183, 5.1.3.14, 5.1.3.7 | ERR2221120.contigs.RAST.CDS.2305 or ERR2221120.contigs.RAST.CDS.1497 | -
N-acetylneuraminate synthase | N-acetyl-D-mannosamine + Water + Phosphoenolpyruvate → N-acetylneuraminate + hydrogenphosphate | cytosol | 2.5.1.56, 4.1.3.19 | ERR2221120.contigs.RAST.CDS.3758 | -
UDP-N-Acetylglucosamine 4-Epimerase | UDP-N-acetyl-alpha-D-glucosamine(2-) ⇌ UDP-N-acetyl-D-galactosamine(2-) | cytosol | 5.1.3.7 | ERR2221120.contigs.RAST.CDS.1509 | -
UDP-N-acetylglucosamine 1-carboxyvinyltransferase (EC 2.5.1.7) | Phosphoenolpyruvate + UDP-N-acetyl-alpha-D-glucosamine(2-) ⇌ hydrogenphosphate + UDP-N-acetyl-3-O-(1-carboxyvinyl)-D-glucosamine | cytosol | 2.5.1.7 | ERR2221120.contigs.RAST.CDS.388 or ERR2221120.contigs.RAST.CDS.3334 | -

Subsystem: Aminosugar metabolism